Organism: Oryza sativa ssp. indica
Source: MapMan bin assignment (PLAZA 5.0)

Beta-1,3-galactosyltransferase (9):
OsR498G0102441900.01, OsR498G0203023900.01, OsR498G0204137000.01, OsR498G0306435600.01, OsR498G0509955000.01, OsR498G0510885600.01, OsR498G0611653900.01, OsR498G0613183300.01, OsR498G0815078600.01

Beta-1,6-galactosyltransferase (3):
OsR498G0102373300.01, OsR498G0408860500.01, OsR498G1220949700.01

Beta-1,6-glucuronosyltransferase (1):
OsR498G1222185300.01

Beta-1,3-arabinofuranosyltransferase (1):
OsR498G0511174200.01

MapMan bin: Cell wall organisation > hemicellulose > arabinogalactan > biosynthesis
Identifier: 21.2.5.1
Parent bin: Cell wall organisation > hemicellulose > arabinogalactan
Child terms with annotated genes: Cell wall organisation > hemicellulose > arabinogalactan > biosynthesis > beta-1,3-galactosyltransferase (9); Cell wall organisation > hemicellulose > arabinogalactan > biosynthesis > beta-1,6-galactosyltransferase (3); Cell wall organisation > hemicellulose > arabinogalactan > biosynthesis > beta-1,6-glucuronosyltransferase (1); Cell wall organisation > hemicellulose > arabinogalactan > biosynthesis > beta-1,3-arabinofuranosyltransferase (RAY) (1)
